Response to cold temperature

Organism: Ananas comosus
Source: Plant Reactome R-ACO-8879007; GO: response to cold (GO:0009409)

Inferred computationally, by protein orthology, from the curated rice pathway; names of forms and residue numbers follow that pathway's proteins.

Part of: Responses to stimuli: abiotic stimuli and stresses

Steps (the source gives no order; links and order are inferred where one step's product is used by another):

Step 1: expression of MYB15 homolog
Outputs: Aco013937.1.path1
Takes place in: nucleoplasm
Next: step 2

Step 2: expression of CBF1 homolog
Outputs: CBF1 homolog
Takes place in: nucleoplasm
Inhibitors (-): Aco013937.1.path1
Where:
  CBF1 homolog = any of Aco022517.1.path1, CBF1 homolog (LOC109715039), DREB1G (LOC109715039)
Next: step 4

Step 3: expression of LOS2 homolog
Outputs: LOS2 homolog
Takes place in: nucleoplasm
Where:
  LOS2 homolog = any of Homologues of LOS2 homolog, LOC109728659
  Homologues of LOS2 homolog = any of LOS2 homolog (Aco013834.1.path1), LOS2 homolog (Aco019311.1.path1)
Next: step 4

Step 4: expression of ZAT10 homolog
Outputs: LOC109712392
Takes place in: nucleoplasm
Inhibitors (-): CBF1 homolog | LOS2 homolog

Step 5: expression of CTB1
Outputs: Aco014818.1.path1
Takes place in: nucleoplasm

Step 6: expression of FR6
Outputs: Aco007644.1.path1
Takes place in: nucleoplasm

Participating genes (9): Aco007644.1.path1, Aco013834.1.path1, Aco013937.1.path1, Aco014818.1.path1, Aco019311.1.path1, Aco022517.1.path1, LOC109712392, LOC109715039, LOC109728659